Organism: Sulfurimonas lithotrophica. Proteins placed by automatic annotation (unreviewed entries).

Sub-pathway: dimethylallyl diphosphate from (2E)-4-hydroxy-3-methylbutenyl diphosphate
Step 1 of 1: 4-hydroxy-3-methylbut-2-enyl diphosphate reductase (EC 1.17.7.4). Genes: ispH (FJR48_05025, A0A5P8P0I7)
  dimethylallyl diphosphate + 2 oxidized [2Fe-2S]-[ferredoxin] + H2O = (2E)-4-hydroxy-3-methylbut-2-enyl diphosphate + 2 reduced [2Fe-2S]-[ferredoxin] + 2 H(+) [RHEA:24825]
  isopentenyl diphosphate + 2 oxidized [2Fe-2S]-[ferredoxin] + H2O = (2E)-4-hydroxy-3-methylbut-2-enyl diphosphate + 2 reduced [2Fe-2S]-[ferredoxin] + 2 H(+) [RHEA:24488]

Pathway: dimethylallyl diphosphate biosynthesis (isoprenoid biosynthesis) in Sulfurimonas lithotrophica.
